L-arginine biosynthesis in Nonomuraea wenchangensis

Class: Amino-acid biosynthesis. Proteins placed by automatic annotation (unreviewed entries).

Sub-pathway: N(2)-acetyl-L-ornithine from L-glutamate
Step 1 of 4: amino-acid N-acetyltransferase (EC 2.3.1.1); glutamate N-acetyltransferase (EC 2.3.1.35). Genes: argJ (SAMN05421811_105648, A0A1I0JFN3)
  L-glutamate + acetyl-CoA = N-acetyl-L-glutamate + CoA + H(+) [RHEA:24292]
  N(2)-acetyl-L-ornithine + L-glutamate = N-acetyl-L-glutamate + L-ornithine [RHEA:15349]
Step 2 of 4: acetylglutamate kinase (EC 2.7.2.8). Genes: argB (SAMN05421811_105649, A0A1I0JDW6)
  N-acetyl-L-glutamate + ATP = N-acetyl-L-glutamyl 5-phosphate + ADP [RHEA:14629]
Step 3 of 4: N-acetyl-gamma-glutamyl-phosphate reductase (EC 1.2.1.38). Genes: argC (SAMN05421811_105647, A0A1I0JDL4)
  N-acetyl-L-glutamate 5-semialdehyde + phosphate + NADP(+) = N-acetyl-L-glutamyl 5-phosphate + NADPH + H(+) [RHEA:21588]
Step 4 of 4: acetylornithine transaminase (EC 2.6.1.11). Genes: argD (SAMN05421811_105650, A0A1I0JDU9)
  N(2)-acetyl-L-ornithine + 2-oxoglutarate = N-acetyl-L-glutamate 5-semialdehyde + L-glutamate [RHEA:18049]

Sub-pathway: carbamoyl phosphate from bicarbonate
Step 1 of 1: carbamoyl-phosphate synthase (glutamine-hydrolyzing) (EC 6.3.5.5). Genes: carA (SAMN05421811_101455, A0A1H9ZM67)
  hydrogencarbonate + L-glutamine + 2 ATP + H2O = carbamoyl phosphate + L-glutamate + 2 ADP + phosphate + 2 H(+) [RHEA:18633]
  L-glutamine + H2O = L-glutamate + NH4(+) [RHEA:15889]
Step 1 of 1: carbamoyl-phosphate synthase (glutamine-hydrolyzing) (EC 6.3.5.5); carbamoyl-phosphate synthase (ammonia) (EC 6.3.4.16). Genes: carB (SAMN05421811_101454, A0A1H9ZKI7)
  hydrogencarbonate + L-glutamine + 2 ATP + H2O = carbamoyl phosphate + L-glutamate + 2 ADP + phosphate + 2 H(+) [RHEA:18633]
  hydrogencarbonate + NH4(+) + 2 ATP = carbamoyl phosphate + 2 ADP + phosphate + 2 H(+) [RHEA:18029]

Sub-pathway: L-arginine from L-ornithine and carbamoyl phosphate
Step 2 of 3: argininosuccinate synthase (EC 6.3.4.5). Genes: argG (SAMN05421811_108336, A0A1I0KLK1)
  L-citrulline + L-aspartate + ATP = 2-(N(omega)-L-arginino)succinate + AMP + diphosphate + H(+) [RHEA:10932]
Step 3 of 3: argininosuccinate lyase (EC 4.3.2.1). Genes: argH (SAMN05421811_105653, A0A1I0JDU3)
  2-(N(omega)-L-arginino)succinate = fumarate + L-arginine [RHEA:24020]

Not placed at a step:
Other members. Genes: argR (SAMN05421811_105652, A0A1I0JFT0)
